Lipoprotein biosynthesis (signal peptide cleavage) in Neorhizobium alkalisoli

Class: Protein modification. Proteins placed by automatic annotation (unreviewed entries).

Other members. Genes: lspA (FHW37_104349, A0A561QRR7)
